Pathway: RNA degradation - Aliiglaciecola sp. LCG003
KEGG pathway alii03018
Organism: Aliiglaciecola sp. LCG003 (Prokaryotes > Bacteria > other Gammaproteobacteria > Aliiglaciecola)
Projected from a reference pathway through KEGG orthologs, so not all of it need apply to this organism.
Class: Genetic Information Processing > Folding, sorting and degradation

[Genes]
* rppH (QR722_17110): RNA pyrophosphohydrolase [K08311; EC 3.6.1.-]
* rne (QR722_10270): ribonuclease E [K08300; EC 3.1.26.12]
* rhlB (QR722_02205): ATP-dependent RNA helicase RhlB [K03732; EC 5.6.2.7]
* eno (QR722_14880): phosphopyruvate hydratase [K01689; EC 4.2.1.11]
* pnp (QR722_10495): polyribonucleotide nucleotidyltransferase [K00962; EC 2.7.7.8]
* QR722_04320: DEAD/DEAH box helicase [K11927; EC 5.6.2.7]
* QR722_06510: DEAD/DEAH box helicase [K11927; EC 5.6.2.7]
* QR722_10430: DEAD/DEAH box helicase [K11927; EC 5.6.2.7]
* rnr (QR722_03680): ribonuclease R [K12573; EC 3.1.13.1]
* QR722_16660: DEAD/DEAH box helicase [K05592; EC 5.6.2.7]
* recQ (QR722_00950): DNA helicase RecQ [K03654; EC 5.6.2.4]
* QR722_02865: RecQ family ATP-dependent DNA helicase [K03654; EC 5.6.2.4]
* rho (QR722_02215): transcription termination factor Rho [K03628]
* QR722_02350: ribonuclease J [K12574; EC 3.1.-.-]
* QR722_08205: ATP-dependent 6-phosphofructokinase [K00850; EC 2.7.1.11]
* dnaK (QR722_11815): molecular chaperone DnaK [K04043]
* groL (QR722_18245): chaperonin GroEL [K04077; EC 5.6.1.7]
* hfq (QR722_01765): RNA chaperone Hfq [K03666]
* ppk1 (QR722_15020): polyphosphate kinase 1 [K00937; EC 2.7.4.1]
* QR722_05695: hypothetical protein [K22468; EC 2.7.4.34]
* pcnB (QR722_17730): polynucleotide adenylyltransferase PcnB [K00970; EC 2.7.7.19]
